Transport, Inner Membrane in Pantoea ananatis LMG 20103 (part 2 of 2)
Subsystem of EMBL GEMs Pantoea ananatis LMG 20103, a genome-scale metabolic model of Pantoea ananatis LMG 20103. It holds 291 reactions and 238 genes.
The model file names no subsystems; reactions are grouped by the subsystem or pathway that their identifiers have in BiGG, VMH, KEGG or MetaCyc, so a group may be only a fragment of its pathway.

153. ICITt kt (ICITt_kt)
   H+ [periplasm] + Isocitrate [periplasm] ⇌ H+ [cytosol] + Isocitrate [cytosol]
   Genes: WP_013025938.1 or WP_041457802.1

154. L-idonate transport via proton symport, reversible (periplasm) (IDONt2rpp), EC 3.6.3
   H+ [periplasm] + L-Idonate [periplasm] ⇌ H+ [cytosol] + L-Idonate [cytosol]

155. L-isoleucine transport via ABC system (periplasm) (ILEabcpp)
   ATP [cytosol] + H2O [cytosol] + L-Isoleucine [periplasm] → ADP [cytosol] + H+ [cytosol] + L-Isoleucine [cytosol] + Phosphate [cytosol]
   Genes: (WP_013027443.1 and WP_013027444.1 and WP_013027445.1 and WP_014604880.1) or (WP_013024538.1 and WP_013027553.1 and WP_013027554.1 and WP_013027555.1 and WP_013027557.1) or (WP_013027553.1 and WP_013027554.1 and WP_013027555.1 and WP_013027556.1 and WP_013027557.1)

156. L-isoleucine reversible transport via proton symport (periplasm) (ILEt2rpp)
   H+ [periplasm] + L-Isoleucine [periplasm] ⇌ H+ [cytosol] + L-Isoleucine [cytosol]
   Genes: WP_014593055.1

157. Isethionate transport via ABC system (periplasm) (ISETACabcpp)
   ATP [cytosol] + H2O [cytosol] + Isethionic acid [periplasm] → ADP [cytosol] + H+ [cytosol] + Isethionic acid [cytosol] + Phosphate [cytosol]
   Genes: WP_013027484.1 and WP_014594767.1 and WP_014604865.1

158. KDO(2)-lipid IV A transport via ABC system (periplasm) (K2L4Aabcpp)
   ATP [cytosol] + H2O [cytosol] + KDO(2)-lipid IV(A) [cytosol] → ADP [cytosol] + H+ [cytosol] + Phosphate [cytosol] + KDO(2)-lipid IV(A) [periplasm]
   Genes: WP_013024896.1 or WP_013025243.1

159. L-alanyl-D-glutamate transport in via proton symport (periplasm) (LALADGLUtpp)
   L-alanine-D-glutamate [periplasm] + H+ [periplasm] → L-alanine-D-glutamate [cytosol] + H+ [cytosol]
   Genes: WP_013025655.1

160. L-alanyl-L-glutamate transport in via proton symport (periplasm) (LALALGLUtpp)
   L-alanine-L-glutamate [periplasm] + H+ [periplasm] → L-alanine-L-glutamate [cytosol] + H+ [cytosol]
   Genes: WP_013025655.1

161. L-leucine transport via ABC system (periplasm) (LEUabcpp)
   ATP [cytosol] + H2O [cytosol] + L-Leucine [periplasm] → ADP [cytosol] + H+ [cytosol] + L-Leucine [cytosol] + Phosphate [cytosol]
   Genes: (WP_013027443.1 and WP_013027444.1 and WP_013027445.1 and WP_014604880.1) or (WP_013027553.1 and WP_013027554.1 and WP_013027555.1 and WP_013027556.1) or (WP_013024538.1 and WP_013027553.1 and WP_013027554.1 and WP_013027555.1 and WP_013027557.1) or (WP_013027553.1 and WP_013027554.1 and WP_013027555.1 and WP_013027556.1 and WP_013027557.1)

162. L-leucine reversible transport via proton symport (periplasm) (LEUt2rpp)
   H+ [periplasm] + L-Leucine [periplasm] ⇌ H+ [cytosol] + L-Leucine [cytosol]
   Genes: WP_014593055.1

163. Lipoate transport via proton symport (periplasm) (LIPOt2pp)
   H+ [periplasm] + Lipoate [periplasm] → H+ [cytosol] + Lipoate [cytosol]

164. L-lactate reversible transport via proton symport (periplasm) (L_LACt2rpp)
   H+ [periplasm] + L-Lactate [periplasm] ⇌ H+ [cytosol] + L-Lactate [cytosol]
   Genes: WP_013024814.1

165. L-Lyxose transport via proton symport (periplasm) (LYXt2pp)
   H+ [periplasm] + L-Lyxose [periplasm] → H+ [cytosol] + L-Lyxose [cytosol]
   Genes: WP_014594040.1

166. D-Malate transport via proton symport (2 H) (periplasm) (MALDt2_2pp)
   2 H+ [periplasm] + D-Malate [periplasm] → 2 H+ [cytosol] + D-Malate [cytosol]
   Genes: WP_014594995.1

167. Malate transport via proton symport (2 H) (periplasm) (MALt2_2pp)
   2 H+ [periplasm] + L-Malate [periplasm] → 2 H+ [cytosol] + L-Malate [cytosol]
   Genes: WP_014594995.1

168. Malate transport via proton symport (3 H) (periplasm) (MALt2_3pp)
   3 H+ [periplasm] + L-Malate [periplasm] → 3 H+ [cytosol] + L-Malate [cytosol]
   Genes: WP_013024297.1 or WP_013026439.1

169. Maltose transport via ABC system (periplasm) (MALTabcpp), EC 3.6.3.19
   ATP [cytosol] + H2O [cytosol] + Maltose [periplasm] → ADP [cytosol] + H+ [cytosol] + Maltose [cytosol] + Phosphate [cytosol]
   Genes: WP_013025787.1 and WP_014593717.1 and WP_022622784.1 and WP_041457639.1

170. Maltohexaose transport via ABC system (periplasm) (MALTHXabcpp)
   ATP [cytosol] + H2O [cytosol] + Maltohexaose [periplasm] → ADP [cytosol] + H+ [cytosol] + Maltohexaose [cytosol] + Phosphate [cytosol]
   Genes: WP_013025787.1 and WP_014593717.1 and WP_022622784.1 and WP_041457639.1

171. Maltopentaose transport via ABC system (periplasm) (MALTPTabcpp)
   ATP [cytosol] + H2O [cytosol] + Maltopentaose [periplasm] → ADP [cytosol] + H+ [cytosol] + Maltopentaose [cytosol] + Phosphate [cytosol]
   Genes: WP_013025787.1 and WP_014593717.1 and WP_022622784.1 and WP_041457639.1

172. Maltotriose transport via ABC system (periplasm) (MALTTRabcpp), EC 3.6.3
   ATP [cytosol] + H2O [cytosol] + Maltotriose [periplasm] → ADP [cytosol] + H+ [cytosol] + Maltotriose [cytosol] + Phosphate [cytosol]
   Genes: WP_013025787.1 and WP_014593717.1 and WP_022622784.1 and WP_041457639.1

173. Maltotetraose transport via ABC system (periplasm) (MALTTTRabcpp), EC 3.6.3
   ATP [cytosol] + H2O [cytosol] + Maltotetraose [periplasm] → ADP [cytosol] + H+ [cytosol] + Maltotetraose [cytosol] + Phosphate [cytosol]
   Genes: WP_013025787.1 and WP_014593717.1 and WP_022622784.1 and WP_041457639.1

174. Mannose-6-phosphate transport via phosphate antiport (periplasm) (MAN6Pt6_2pp)
   2 Phosphate [cytosol] + D-Mannose 6-phosphate [periplasm] → D-Mannose 6-phosphate [cytosol] + 2 Phosphate [periplasm]

175. 2-O-alpha-mannosyl-D-glycerate transport via PEP:Pyr PTS (periplasm) (MANGLYCptspp)
   Phosphoenolpyruvate [cytosol] + 2(alpha-D-Mannosyl)-D-glycerate [periplasm] → 2(alpha-D-Mannosyl-6-phosphate)-D-glycerate [cytosol] + Pyruvate [cytosol]
   Genes: WP_003848868.1 and WP_013026641.1 and WP_080561339.1

176. D-mannose transport via PEP:Pyr PTS (periplasm) (MANptspp)
   Phosphoenolpyruvate [cytosol] + D-Mannose [periplasm] → D-Mannose 6-phosphate [cytosol] + Pyruvate [cytosol]
   Genes: (WP_003848868.1 and WP_013026022.1 and WP_013026024.1 and WP_026020938.1) or (WP_003848868.1 and WP_013026022.1 and WP_013026024.1 and WP_013026641.1 and WP_026020938.1)

177. Methanol reversible transport via diffusion (periplasm) (MEOHtrpp)
   Methanol [periplasm] ⇌ Methanol [cytosol]
   Genes: none (spontaneous)

178. L-methionine transport via ABC system (periplasm) (METabcpp)
   ATP [cytosol] + H2O [cytosol] + L-Methionine [periplasm] → ADP [cytosol] + H+ [cytosol] + L-Methionine [cytosol] + Phosphate [cytosol]
   Genes: (WP_013024713.1 and WP_020693764.1) or (WP_013024712.1 and WP_013024713.1 and WP_020693764.1) or (WP_013027443.1 and WP_013027444.1 and WP_013027445.1 and WP_014604880.1)

179. L-methionine S-oxide transport via ABC system (periplasm) (METSOX1abcpp)
   ATP [cytosol] + H2O [cytosol] + L-Methionine Sulfoxide [periplasm] → ADP [cytosol] + H+ [cytosol] + L-Methionine Sulfoxide [cytosol] + Phosphate [cytosol]

180. L-methionine R-oxide transport via ABC system (periplasm) (METSOX2abcpp)
   ATP [cytosol] + H2O [cytosol] + L-methionine-R-sulfoxide [periplasm] → ADP [cytosol] + H+ [cytosol] + L-methionine-R-sulfoxide [cytosol] + Phosphate [cytosol]

181. S-methylmethionine permease (periplasm) (MMETt2pp)
   H+ [periplasm] + S-Methyl-L-methionine [periplasm] → H+ [cytosol] + S-Methyl-L-methionine [cytosol]
   Genes: WP_029569078.1

182. Mannitol transport via PEP:Pyr PTS (periplasm) (MNLptspp)
   Phosphoenolpyruvate [cytosol] + D-Mannitol [periplasm] → D-Mannitol 1-phosphate [cytosol] + Pyruvate [cytosol]
   Genes: (WP_003848868.1 and WP_014607019.1) or (WP_003848868.1 and WP_013026641.1 and WP_014607019.1)

183. Manganese (Mn+2) transport in via proton symport (periplasm) (MNt2pp)
   H+ [periplasm] + Mn2+ [periplasm] → H+ [cytosol] + Mn2+ [cytosol]
   Genes: WP_013026627.1

184. Methanesulfonate transport via ABC system (periplasm) (MSO3abcpp)
   ATP [cytosol] + H2O [cytosol] + Methanesulfonate [periplasm] → ADP [cytosol] + H+ [cytosol] + Methanesulfonate [cytosol] + Phosphate [cytosol]

185. Nitrogen exchange, diffusion (periplasm) (N2trpp)
   Nitrogen [periplasm] ⇌ Nitrogen [cytosol]

186. Nicotinic acid transport via proton symport  periplasm (NACt1pp)
   H+ [periplasm] + Nicotinate [periplasm] → H+ [cytosol] + Nicotinate [cytosol]

187. NMN permease (periplasm) (NMNPtpp)
   NMN [periplasm] → NMN [cytosol]
   Genes: WP_014593205.1

188. Nitrate transport via ABC system (periplasm) (NO3abcpp), EC 3.6.3.26
   ATP [cytosol] + H2O [cytosol] + Nitrate [periplasm] → ADP [cytosol] + H+ [cytosol] + Nitrate [cytosol] + Phosphate [cytosol]
   Genes: WP_013025543.1 and WP_022622495.1

189. Oxaloacetate transport via proton symport 2 H  periplasm (OAAt2_2pp)
   2 H+ [periplasm] + Oxaloacetate [periplasm] → 2 H+ [cytosol] + Oxaloacetate [cytosol]
   Genes: WP_014594995.1 or WP_014606240.1

190. Orotate transport via proton symport (2 H) (periplasm) (OROTt2_2pp)
   2 H+ [periplasm] + Orotate [periplasm] → 2 H+ [cytosol] + Orotate [cytosol]
   Genes: WP_014594995.1

191. Phosphatidate transport via ABC system (n-C12:0, periplasm) (PA120abcpp)
   ATP [cytosol] + H2O [cytosol] + 1,2-didodecanoyl-sn-glycerol 3-phosphate [cytosol] → ADP [cytosol] + H+ [cytosol] + Phosphate [cytosol] + 1,2-didodecanoyl-sn-glycerol 3-phosphate [periplasm]
   Genes: WP_013024896.1 or WP_013025243.1

192. Phosphatidate transport via ABC system (n-C14:0, periplasm) (PA140abcpp)
   ATP [cytosol] + H2O [cytosol] + 1,2-ditetradecanoyl-sn-glycerol 3-phosphate [cytosol] → ADP [cytosol] + H+ [cytosol] + Phosphate [cytosol] + 1,2-ditetradecanoyl-sn-glycerol 3-phosphate [periplasm]
   Genes: WP_013024896.1 or WP_013025243.1

193. Phosphatidate transport via ABC system (n-C14:1, periplasm) (PA141abcpp)
   ATP [cytosol] + H2O [cytosol] + 1,2-ditetradec-7-enoyl-sn-glycerol 3-phosphate [cytosol] → ADP [cytosol] + H+ [cytosol] + Phosphate [cytosol] + 1,2-ditetradec-7-enoyl-sn-glycerol 3-phosphate [periplasm]
   Genes: WP_013024896.1 or WP_013025243.1

194. Phosphatidate transport via ABC system (n-C16:0, periplasm) (PA160abcpp)
   ATP [cytosol] + H2O [cytosol] + 1,2-dihexadecanoyl-sn-glycerol 3-phosphate [cytosol] → ADP [cytosol] + H+ [cytosol] + Phosphate [cytosol] + 1,2-dihexadecanoyl-sn-glycerol 3-phosphate [periplasm]
   Genes: WP_013024896.1 or WP_013025243.1

195. Phosphatidate transport via ABC system (n-C16:1, periplasm) (PA161abcpp)
   ATP [cytosol] + H2O [cytosol] + 1,2-dihexadec-9-enoyl-sn-glycerol 3-phosphate [cytosol] → ADP [cytosol] + H+ [cytosol] + Phosphate [cytosol] + 1,2-dihexadec-9-enoyl-sn-glycerol 3-phosphate [periplasm]
   Genes: WP_013024896.1 or WP_013025243.1

196. Phosphatidate transport via ABC system (n-C18:0, periplasm) (PA180abcpp)
   ATP [cytosol] + H2O [cytosol] + 1,2-dioctadecanoyl-sn-glycerol 3-phosphate [cytosol] → ADP [cytosol] + H+ [cytosol] + Phosphate [cytosol] + 1,2-dioctadecanoyl-sn-glycerol 3-phosphate [periplasm]
   Genes: WP_013024896.1 or WP_013025243.1

197. Phosphatidate transport via ABC system (n-C18:1, periplasm) (PA181abcpp)
   ATP [cytosol] + H2O [cytosol] + 1,2-dioctadec-11-enoyl-sn-glycerol 3-phosphate [cytosol] → ADP [cytosol] + H+ [cytosol] + Phosphate [cytosol] + 1,2-dioctadec-11-enoyl-sn-glycerol 3-phosphate [periplasm]
   Genes: WP_013024896.1 or WP_013025243.1

198. Phenylacetaldehyde reversible transport via proton symport (periplasm) (PACALDt2rpp)
   H+ [periplasm] + Phenylacetaldehyde [periplasm] ⇌ H+ [cytosol] + Phenylacetaldehyde [cytosol]

199. Phenylacetic acid transport via sodium symport MSF (PACt3)
   Sodium [periplasm] + Phenylacetic acid [periplasm] ⇌ Sodium [cytosol] + Phenylacetic acid [cytosol]

200. Phosphatidylethanolamine transport via ABC system (n-C12:0, periplasm) (PE120abcpp)
   ATP [cytosol] + H2O [cytosol] + Phosphatidylethanolamine (didodecanoyl, n-C12:0) [cytosol] → ADP [cytosol] + H+ [cytosol] + Phosphate [cytosol] + Phosphatidylethanolamine (didodecanoyl, n-C12:0) [periplasm]
   Genes: WP_013024896.1 or WP_013025243.1

201. Phosphatidylethanolamine transport via ABC system (n-C14:0, periplasm) (PE140abcpp)
   ATP [cytosol] + H2O [cytosol] + Phosphatidylethanolamine (ditetradecanoyl, n-C14:0) [cytosol] → ADP [cytosol] + H+ [cytosol] + Phosphate [cytosol] + Phosphatidylethanolamine (ditetradecanoyl, n-C14:0) [periplasm]
   Genes: WP_013024896.1 or WP_013025243.1

202. Phosphatidylethanolamine transport via ABC system (n-C14:1, periplasm) (PE141abcpp)
   ATP [cytosol] + H2O [cytosol] + Phosphatidylethanolamine (ditetradec-7-enoyl, n-C14:1) [cytosol] → ADP [cytosol] + H+ [cytosol] + Phosphate [cytosol] + Phosphatidylethanolamine (ditetradec-7-enoyl, n-C14:1) [periplasm]
   Genes: WP_013024896.1 or WP_013025243.1

203. Phosphatidylethanolamine transport via ABC system (n-C16:0, periplasm) (PE160abcpp)
   ATP [cytosol] + H2O [cytosol] + Phosphatidylethanolamine (dihexadecanoyl, n-C16:0) [cytosol] → ADP [cytosol] + H+ [cytosol] + Phosphate [cytosol] + Phosphatidylethanolamine (dihexadecanoyl, n-C16:0) [periplasm]
   Genes: WP_013024896.1 or WP_013025243.1

204. Phosphatidylethanolamine transport via ABC system (n-C16:1, periplasm) (PE161abcpp)
   ATP [cytosol] + H2O [cytosol] + Phosphatidylethanolamine (dihexadec-9enoyl, n-C16:1) [cytosol] → ADP [cytosol] + H+ [cytosol] + Phosphate [cytosol] + Phosphatidylethanolamine (dihexadec-9enoyl, n-C16:1) [periplasm]
   Genes: WP_013024896.1 or WP_013025243.1

205. Phosphatidylethanolamine transport via ABC system (n-C18:0, periplasm) (PE180abcpp)
   ATP [cytosol] + H2O [cytosol] + Phosphatidylethanolamine (dioctadecanoyl, n-C18:0) [cytosol] → ADP [cytosol] + H+ [cytosol] + Phosphate [cytosol] + Phosphatidylethanolamine (dioctadecanoyl, n-C18:0) [periplasm]
   Genes: WP_013024896.1 or WP_013025243.1

206. Phosphatidylethanolamine transport via ABC system (n-C18:1, periplasm) (PE181abcpp)
   ATP [cytosol] + H2O [cytosol] + Phosphatidylethanolamine (dioctadec-11-enoyl, n-C18:1) [cytosol] → ADP [cytosol] + H+ [cytosol] + Phosphate [cytosol] + Phosphatidylethanolamine (dioctadec-11-enoyl, n-C18:1) [periplasm]
   Genes: WP_013024896.1 or WP_013025243.1

207. Phosphatidylglycerol transport via ABC system (n-C12:0, periplasm) (PG120abcpp)
   ATP [cytosol] + H2O [cytosol] + Phosphatidylglycerol (didodecanoyl, n-C12:0) [cytosol] → ADP [cytosol] + H+ [cytosol] + Phosphate [cytosol] + Phosphatidylglycerol (didodecanoyl, n-C12:0) [periplasm]
   Genes: WP_013024896.1 or WP_013025243.1

208. Phosphatidylglycerol transport via ABC system (n-C14:0, periplasm) (PG140abcpp)
   ATP [cytosol] + H2O [cytosol] + Phosphatidylglycerol (ditetradecanoyl, n-C14:0) [cytosol] → ADP [cytosol] + H+ [cytosol] + Phosphate [cytosol] + Phosphatidylglycerol (ditetradecanoyl, n-C14:0) [periplasm]
   Genes: WP_013024896.1 or WP_013025243.1

209. Phosphatidylglycerol transport via ABC system (n-C14:1, periplasm) (PG141abcpp)
   ATP [cytosol] + H2O [cytosol] + Phosphatidylglycerol (ditetradec-7-enoyl, n-C14:1) [cytosol] → ADP [cytosol] + H+ [cytosol] + Phosphate [cytosol] + Phosphatidylglycerol (ditetradec-7-enoyl, n-C14:1) [periplasm]
   Genes: WP_013024896.1 or WP_013025243.1

210. Phosphatidylglycerol transport via ABC system (n-C16:0, periplasm) (PG160abcpp)
   ATP [cytosol] + H2O [cytosol] + Phosphatidylglycerol (dihexadecanoyl, n-C16:0) [cytosol] → ADP [cytosol] + H+ [cytosol] + Phosphate [cytosol] + Phosphatidylglycerol (dihexadecanoyl, n-C16:0) [periplasm]
   Genes: WP_013024896.1 or WP_013025243.1

211. Phosphatidylglycerol transport via ABC system (n-C16:1, periplasm) (PG161abcpp)
   ATP [cytosol] + H2O [cytosol] + Phosphatidylglycerol (dihexadec-9-enoyl, n-C16:1) [cytosol] → ADP [cytosol] + H+ [cytosol] + Phosphate [cytosol] + Phosphatidylglycerol (dihexadec-9-enoyl, n-C16:1) [periplasm]
   Genes: WP_013024896.1 or WP_013025243.1

212. Phosphatidylglycerol transport via ABC system (n-C18:0, periplasm) (PG180abcpp)
   ATP [cytosol] + H2O [cytosol] + Phosphatidylglycerol (dioctadecanoyl, n-C18:0) [cytosol] → ADP [cytosol] + H+ [cytosol] + Phosphate [cytosol] + Phosphatidylglycerol (dioctadecanoyl, n-C18:0) [periplasm]
   Genes: WP_013024896.1 or WP_013025243.1

213. Phosphatidylglycerol transport via ABC system (n-C18:1, periplasm) (PG181abcpp)
   ATP [cytosol] + H2O [cytosol] + Phosphatidylglycerol (dioctadec-11-enoyl, n-C18:1) [cytosol] → ADP [cytosol] + H+ [cytosol] + Phosphate [cytosol] + Phosphatidylglycerol (dioctadec-11-enoyl, n-C18:1) [periplasm]
   Genes: WP_013024896.1 or WP_013025243.1

214. Phosphatidylglycerophosphate transport via ABC system (n-C12:0, periplasm) (PGP120abcpp)
   ATP [cytosol] + H2O [cytosol] + Phosphatidylglycerophosphate (didodecanoyl, n-C12:0) [cytosol] → ADP [cytosol] + H+ [cytosol] + Phosphate [cytosol] + Phosphatidylglycerophosphate (didodecanoyl, n-C12:0) [periplasm]
   Genes: WP_013024896.1 or WP_013025243.1

215. Phosphatidylglycerophosphate transport via ABC system (n-C14:0, periplasm) (PGP140abcpp)
   ATP [cytosol] + H2O [cytosol] + Phosphatidylglycerophosphate (ditetradecanoyl, n-C14:0) [cytosol] → ADP [cytosol] + H+ [cytosol] + Phosphate [cytosol] + Phosphatidylglycerophosphate (ditetradecanoyl, n-C14:0) [periplasm]
   Genes: WP_013024896.1 or WP_013025243.1

216. Phosphatidylglycerophosphate transport via ABC system (n-C14:1, periplasm) (PGP141abcpp)
   ATP [cytosol] + H2O [cytosol] + Phosphatidylglycerophosphate (ditetradec-7-enoyl, n-C14:1) [cytosol] → ADP [cytosol] + H+ [cytosol] + Phosphate [cytosol] + Phosphatidylglycerophosphate (ditetradec-7-enoyl, n-C14:1) [periplasm]
   Genes: WP_013024896.1 or WP_013025243.1

217. Phosphatidylglycerophosphate transport via ABC system (n-C16:0, periplasm) (PGP160abcpp)
   ATP [cytosol] + H2O [cytosol] + Phosphatidylglycerophosphate (dihexadecanoyl, n-C16:0) [cytosol] → ADP [cytosol] + H+ [cytosol] + Phosphate [cytosol] + Phosphatidylglycerophosphate (dihexadecanoyl, n-C16:0) [periplasm]
   Genes: WP_013024896.1 or WP_013025243.1

218. Phosphatidylglycerophosphate transport via ABC system (n-C16:1, periplasm) (PGP161abcpp)
   ATP [cytosol] + H2O [cytosol] + Phosphatidylglycerophosphate (dihexadec-9-enoyl, n-C16:1) [cytosol] → ADP [cytosol] + H+ [cytosol] + Phosphate [cytosol] + Phosphatidylglycerophosphate (dihexadec-9-enoyl, n-C16:1) [periplasm]
   Genes: WP_013024896.1 or WP_013025243.1

219. Phosphatidylglycerophosphate transport via ABC system (n-C18:0, periplasm) (PGP180abcpp)
   ATP [cytosol] + H2O [cytosol] + Phosphatidylglycerophosphate (dioctadecanoyl, n-C18:0) [cytosol] → ADP [cytosol] + H+ [cytosol] + Phosphate [cytosol] + Phosphatidylglycerophosphate (dioctadecanoyl, n-C18:0) [periplasm]
   Genes: WP_013024896.1 or WP_013025243.1

220. Phosphatidylglycerophosphate transport via ABC system (n-C18:1, periplasm) (PGP181abcpp)
   ATP [cytosol] + H2O [cytosol] + Phosphatidylglycerophosphate (dioctadec-11-enoyl, n-C18:1) [cytosol] → ADP [cytosol] + H+ [cytosol] + Phosphate [cytosol] + Phosphatidylglycerophosphate (dioctadec-11-enoyl, n-C18:1) [periplasm]
   Genes: WP_013024896.1 or WP_013025243.1

221. L-phenylalanine reversible transport via proton symport (periplasm) (PHEt2rpp)
   H+ [periplasm] + L-Phenylalanine [periplasm] ⇌ H+ [cytosol] + L-Phenylalanine [cytosol]
   Genes: WP_041457594.1 or WP_041457605.1

222. Pantothenate sodium symporter (periplasm) (PNTOt4pp)
   Sodium [periplasm] + (R)-Pantothenate [periplasm] → Sodium [cytosol] + (R)-Pantothenate [cytosol]
   Genes: WP_041457832.1

223. Propanal transport via channel (periplasm) (PPALtpp)
   Propanal [cytosol] ⇌ Propanal [periplasm]

224. Na+/Propionate symporter (periplasm) (PPAt4pp)
   Sodium [periplasm] + Propionate (n-C3:0) [periplasm] → Sodium [cytosol] + Propionate (n-C3:0) [cytosol]
   Genes: WP_013026129.1

225. 3-phenylpropionate transport via proton symport, reversible (periplasm) (PPPNt2rpp)
   H+ [periplasm] + Phenylpropanoate [periplasm] ⇌ H+ [cytosol] + Phenylpropanoate [cytosol]
   Genes: WP_041457751.1

226. L-proline transport via ABC system (periplasm) (PROabcpp)
   ATP [cytosol] + H2O [cytosol] + L-Proline [periplasm] → ADP [cytosol] + H+ [cytosol] + Phosphate [cytosol] + L-Proline [cytosol]
   Genes: (WP_013025847.1 and WP_013025848.1 and WP_013025850.1) or (WP_013025848.1 and WP_013025849.1 and WP_013025850.1) or (WP_013026865.1 and WP_013026867.1 and WP_014594399.1) or (WP_013027443.1 and WP_013027444.1 and WP_013027445.1 and WP_014604880.1)

227. L-proline reversible transport via proton symport (periplasm) (PROt2rpp)
   H+ [periplasm] + L-Proline [periplasm] ⇌ H+ [cytosol] + L-Proline [cytosol]
   Genes: WP_013024556.1 or WP_013024849.1 or WP_013027585.1

228. L-Prolinylglycine (Pro-Gly) transport via ABC system (periplasm) (PROGLYabcpp)
   ATP [cytosol] + H2O [cytosol] + L-Prolinylglycine [periplasm] → ADP [cytosol] + H+ [cytosol] + Phosphate [cytosol] + L-Prolinylglycine [cytosol]
   Genes: WP_013024030.1 and WP_013024031.1 and WP_014594987.1 and WP_014607012.1 and WP_014607013.1

229. Na+/Proline-L symporter (periplasm) (PROt4pp)
   Sodium [periplasm] + L-Proline [periplasm] → Sodium [cytosol] + L-Proline [cytosol]
   Genes: WP_013026129.1 or WP_013027813.1

230. Putrescine transport via ABC system (periplasm) (PTRCabcpp), EC 3.6.3.31
   ATP [cytosol] + H2O [cytosol] + Putrescine [periplasm] → ADP [cytosol] + H+ [cytosol] + Phosphate [cytosol] + Putrescine [cytosol]
   Genes: WP_022623437.1 or (WP_013025202.1 and WP_013025203.1 and WP_013025204.1 and WP_013025205.1) or (WP_013026527.1 and WP_013026528.1 and WP_013027185.1 and WP_014605373.1)

231. Putrescine transport in via proton symport (PTRCt2pp)
   H+ [periplasm] + Putrescine [periplasm] → H+ [cytosol] + Putrescine [cytosol]
   Genes: WP_013026340.1

232. D-ribose transport via ABC system (periplasm) (RIBabcpp), EC 3.6.3.17
   ATP [cytosol] + H2O [cytosol] + D-Ribose [periplasm] → ADP [cytosol] + H+ [cytosol] + Phosphate [cytosol] + D-Ribose [cytosol]
   Genes: WP_013025751.1 or (WP_013023916.1 and WP_013023917.1 and WP_013023919.1 and WP_026020887.1) or (WP_013023919.1 and WP_013025549.1 and WP_013025752.1 and WP_013026263.1) or (WP_013025666.1 and WP_013025667.1 and WP_013025669.1 and WP_014593626.1)

233. L-rhamnose transport via proton symport (periplasm) (RMNtpp)
   H+ [periplasm] + L-Rhamnose [periplasm] → H+ [cytosol] + L-Rhamnose [cytosol]
   Genes: WP_014594040.1

234. Salmochelin S4 transport via ABC system periplasm (SALCHS4abcpp)
   ATP [cytosol] + H2O [cytosol] + Salmochelin-S4 [cytosol] → ADP [cytosol] + H+ [cytosol] + Phosphate [cytosol] + Salmochelin-S4 [periplasm]
   Genes: WP_013026483.1

235. D-sorbitol transport via PEP:Pyr PTS (periplasm) (SBTptspp)
   Phosphoenolpyruvate [cytosol] + D-Sorbitol [periplasm] → Pyruvate [cytosol] + D-Sorbitol 6-phosphate [cytosol]
   Genes: WP_003848868.1 and WP_013024729.1 and WP_013024730.1 and WP_013026641.1 and WP_014606533.1

236. L-serine reversible transport via proton symport (periplasm) (SERt2rpp)
   H+ [periplasm] + L-Serine [periplasm] ⇌ H+ [cytosol] + L-Serine [cytosol]
   Genes: WP_013027339.1 or WP_041457955.1

237. Shikimate transport in via proton symport (periplasm) (SKMt2pp)
   H+ [periplasm] + Shikimate [periplasm] → H+ [cytosol] + Shikimate [cytosol]
   Genes: WP_041457467.1

238. Sucrose transport via PEP:Pyr  (periplasm) (SUCptspp)
   Phosphoenolpyruvate [cytosol] + Sucrose [periplasm] → Pyruvate [cytosol] + Sucrose 6-phosphate [cytosol]
   Genes: WP_013024234.1 or (WP_003848868.1 and WP_013024195.1 and WP_013026641.1 and WP_013026642.1)

239. Sulfoacetate transport via ABC system (periplasm) (SULFACabcpp)
   ATP [cytosol] + H2O [cytosol] + Sulfoacetate [periplasm] → ADP [cytosol] + H+ [cytosol] + Phosphate [cytosol] + Sulfoacetate [cytosol]

240. D Tartrate facilitated transport periplasm (TARTRDtpp)
   D-tartrate [periplasm] ⇌ D-tartrate [cytosol]

241. Taurine transport via ABC system (periplasm) (TAURabcpp), EC 3.6.3.36
   ATP [cytosol] + H2O [cytosol] + Taurine [periplasm] → ADP [cytosol] + H+ [cytosol] + Phosphate [cytosol] + Taurine [cytosol]
   Genes: WP_013027484.1 and WP_014594767.1 and WP_014604865.1

242. Thiamine transport via ABC system (periplasm) (THMabcpp)
   ATP [cytosol] + H2O [cytosol] + Thiamin [periplasm] → ADP [cytosol] + H+ [cytosol] + Phosphate [cytosol] + Thiamin [cytosol]
   Genes: WP_013024586.1 and WP_013024587.1 and WP_013024588.1

243. Thymidine transport in via proton symport (periplasm) (THMDt2pp)
   H+ [periplasm] + Thymidine [periplasm] ⇌ H+ [cytosol] + Thymidine [cytosol]
   Genes: WP_013026628.1

244. Thymine transport out via proton antiport (periplasm) (THYMt3pp)
   Thymine [cytosol] + H+ [periplasm] → H+ [cytosol] + Thymine [periplasm]

245. Toluene transport via diffusion (TOLtpp)
   Toluene [periplasm] ⇌ Toluene [cytosol]

246. Trehalose transport via PEP:Pyr PTS (periplasm) (TREptspp), EC 2.7.1.69
   Phosphoenolpyruvate [cytosol] + Trehalose [periplasm] → Pyruvate [cytosol] + Alpha,alpha'-Trehalose 6-phosphate [cytosol]
   Genes: WP_013026056.1

247. L-tryptophan reversible transport via proton symport (periplasm) (TRPt2rpp)
   H+ [periplasm] + L-Tryptophan [periplasm] ⇌ H+ [cytosol] + L-Tryptophan [cytosol]
   Genes: WP_013024022.1 or WP_013027818.1 or WP_041457605.1

248. L-tyrosine reversible transport via proton symport (periplasm) (TYRt2rpp)
   H+ [periplasm] + L-Tyrosine [periplasm] ⇌ H+ [cytosol] + L-Tyrosine [cytosol]
   Genes: WP_041457594.1 or WP_041457605.1

249. UHBZ1t LPAREN pp RPAREN (UHBZ1t_pp)
   H+ [periplasm] + 4-Hydroxybenzoate [periplasm] ⇌ 4-Hydroxybenzoate [cytosol] + H+ [cytosol]
   Genes: WP_013025866.1

250. Uracil transport in via proton symport (periplasm) (URAt2pp)
   H+ [periplasm] + Uracil [periplasm] → H+ [cytosol] + Uracil [cytosol]
   Genes: WP_013026701.1 or WP_013027872.1

251. Urea transport via facilitate diffusion (periplasm) (UREAtpp)
   Urea [periplasm] ⇌ Urea [cytosol]
   Genes: WP_013027695.1

252. Uridine transport in via proton symport (periplasm) (URIt2pp)
   H+ [periplasm] + Uridine [periplasm] ⇌ H+ [cytosol] + Uridine [cytosol]
   Genes: WP_013026628.1

253. L-valine transport via ABC system (periplasm) (VALabcpp)
   ATP [cytosol] + H2O [cytosol] + L-Valine [periplasm] → ADP [cytosol] + H+ [cytosol] + Phosphate [cytosol] + L-Valine [cytosol]
   Genes: (WP_013027443.1 and WP_013027444.1 and WP_013027445.1 and WP_014604880.1) or (WP_013024538.1 and WP_013027553.1 and WP_013027554.1 and WP_013027555.1 and WP_013027557.1) or (WP_013027553.1 and WP_013027554.1 and WP_013027555.1 and WP_013027556.1 and WP_013027557.1)

254. L-valine reversible transport via proton symport (periplasm) (VALt2rpp)
   H+ [periplasm] + L-Valine [periplasm] ⇌ H+ [cytosol] + L-Valine [cytosol]
   Genes: WP_014593055.1

255. Xanthine transport in via proton symport (periplasm) (XANt2pp)
   H+ [periplasm] + Xanthine [periplasm] → H+ [cytosol] + Xanthine [cytosol]
   Genes: WP_014332996.1

256. D-xylose transport via ABC system (periplasm) (XYLabcpp)
   ATP [cytosol] + H2O [cytosol] + D-Xylose [periplasm] → ADP [cytosol] + H+ [cytosol] + Phosphate [cytosol] + D-Xylose [cytosol]
   Genes: WP_013023949.1 and WP_014604720.1 and WP_022623736.1

257. D-xylose transport in via proton symport (periplasm) (XYLt2pp)
   H+ [periplasm] + D-Xylose [periplasm] → H+ [cytosol] + D-Xylose [cytosol]
   Genes: WP_013025508.1 or WP_013026688.1 or WP_014594701.1

258. L-xylulose transport in via proton symport (periplasm) (XYLUt2pp)
   H+ [periplasm] + L-Xylulose [periplasm] → H+ [cytosol] + L-Xylulose [cytosol]

259. L-arabinose transport via ABC system (periplasm) (ARBabcpp), EC 3.6.3.17
   ATP [cytosol] + H2O [cytosol] + L-Arabinose [periplasm] → ADP [cytosol] + L-Arabinose [cytosol] + H+ [cytosol] + Phosphate [cytosol]
   Genes: WP_013025702.1 and WP_013025703.1 and WP_013025704.1

260. L-arabinose transport via proton symport (periplasm) (ARBt2rpp)
   L-Arabinose [periplasm] + H+ [periplasm] ⇌ L-Arabinose [cytosol] + H+ [cytosol]
   Genes: WP_014606335.1

261. L-arabinose transport via proton antiport (periplasm) (ARBt3ipp)
   L-Arabinose [cytosol] + H+ [periplasm] → H+ [cytosol] + L-Arabinose [periplasm]
   Genes: WP_013025857.1

262. L-arginine transport via ABC system (periplasm) (ARGabcpp), EC 3.6.3.21
   ATP [cytosol] + H2O [cytosol] + L-Arginine [periplasm] → ADP [cytosol] + L-Arginine [cytosol] + H+ [cytosol] + Phosphate [cytosol]
   Genes: (WP_013024755.1 and WP_013026932.1) or (WP_013026537.1 and WP_013026539.1 and WP_014594184.1) or (WP_013025209.1 and WP_013025210.1 and WP_026021037.1 and WP_041457556.1) or (WP_013026358.1 and WP_013026537.1 and WP_013026539.1 and WP_014594184.1) or (WP_013026537.1 and WP_013026539.1 and WP_013026540.1 and WP_014594184.1) or (WP_013027443.1 and WP_013027444.1 and WP_013027445.1 and WP_014604880.1) or (WP_013025208.1 and WP_013025209.1 and WP_013025210.1 and WP_026021037.1 and WP_041457556.1)

263. Arginine/agmatine antiport (periplasm) (ARGAGMt7pp)
   Agmatine [cytosol] + L-Arginine [periplasm] ⇌ L-Arginine [cytosol] + Agmatine [periplasm]

264. Arginine/ornithine antiporter (periplasm) (ARGORNt7pp)
   Ornithine [cytosol] + L-Arginine [periplasm] ⇌ L-Arginine [cytosol] + Ornithine [periplasm]
   Genes: WP_013025874.1

265. L-arginine transport out via proton antiport (cytoplasm to periplasm) (ARGt3pp)
   L-Arginine [cytosol] + H+ [periplasm] → H+ [cytosol] + L-Arginine [periplasm]
   Genes: WP_013027071.1

266. Ornithine transport via ABC system (periplasm) (ORNabcpp), EC 3.6.3.21
   ATP [cytosol] + H2O [cytosol] + Ornithine [periplasm] → ADP [cytosol] + H+ [cytosol] + Ornithine [cytosol] + Phosphate [cytosol]
   Genes: (WP_013026537.1 and WP_013026539.1 and WP_014594184.1) or (WP_013026358.1 and WP_013026537.1 and WP_013026539.1 and WP_014594184.1) or (WP_013026537.1 and WP_013026539.1 and WP_013026540.1 and WP_014594184.1)

267. L-cysteine export via ABC system (cytoplasm to periplasm) (CYSabc2pp), EC 3.6.3.21
   ATP [cytosol] + L-Cysteine [cytosol] + H2O [cytosol] → ADP [cytosol] + H+ [cytosol] + Phosphate [cytosol] + L-Cysteine [periplasm]
   Genes: WP_013025225.1 and WP_041457558.1

268. L-cysteine uptake via ABC system (periplasm) (CYSabcpp), EC 3.6.3.21
   ATP [cytosol] + H2O [cytosol] + L-Cysteine [periplasm] → ADP [cytosol] + L-Cysteine [cytosol] + H+ [cytosol] + Phosphate [cytosol]
   Genes: WP_013026135.1 and WP_013026136.1 and WP_014605583.1

269. L-cysteine export via facilitated transport (CYStpp)
   L-Cysteine [cytosol] → L-Cysteine [periplasm]
   Genes: WP_013023987.1 or WP_041457836.1

270. D-arabinose transport via ABC system (periplasm) (DARBabcpp)
   ATP [cytosol] + H2O [cytosol] + D Arabinose [periplasm] → ADP [cytosol] + H+ [cytosol] + Phosphate [cytosol] + D Arabinose [cytosol]
   Genes: (WP_013025702.1 and WP_013025703.1 and WP_013025704.1) or (WP_013025702.1 and WP_013025704.1 and WP_013027526.1)

271. D-arabinose transport via proton antiport (periplasm) (DARBt3ipp)
   H+ [periplasm] + D Arabinose [cytosol] → H+ [cytosol] + D Arabinose [periplasm]
   Genes: WP_013024603.1 or WP_013025857.1

272. D-arabinose transport via proton symport (periplasm) (DARBt2rpp)
   H+ [periplasm] + D Arabinose [periplasm] → H+ [cytosol] + D Arabinose [cytosol]
   Genes: WP_013024391.1 or WP_014606335.1

273. Formate transport via proton symport (uptake only, periplasm) (FORt2pp)
   Formate [periplasm] + H+ [periplasm] → Formate [cytosol] + H+ [cytosol]
   Genes: WP_013025235.1

274. Formate transport via diffusion (cytoplasm to periplasm) (FORtppi)
   Formate [cytosol] → Formate [periplasm]
   Genes: WP_013025235.1

275. Oxalate:Formate antiporter (periplasm) (OXFOt4pp)
   Formate [cytosol] + Oxalate [periplasm] ⇌ Oxalate [cytosol] + Formate [periplasm]
   Genes: WP_028715435.1

276. Glutathione export via ABC system (cytoplasm to periplasm) (GTHRDabc2pp)
   ATP [cytosol] + Reduced glutathione [cytosol] + H2O [cytosol] → ADP [cytosol] + H+ [cytosol] + Phosphate [cytosol] + Reduced glutathione [periplasm]
   Genes: WP_041457519.1 or (WP_013025225.1 and WP_041457558.1)

277. Reduced glutathione via ABC system (periplasm) (GTHRDabcpp)
   ATP [cytosol] + H2O [cytosol] + Reduced glutathione [periplasm] → ADP [cytosol] + Reduced glutathione [cytosol] + H+ [cytosol] + Phosphate [cytosol]
   Genes: WP_013025185.1 and WP_013025187.1 and WP_041457554.1 and WP_041457963.1

278. Indole transport via proton symport, irreversible (periplasm) (INDOLEt2pp)
   H+ [cytosol] + Indole [cytosol] → H+ [periplasm] + Indole [periplasm]
   Genes: WP_013024912.1 or (WP_013024911.1 and WP_013025414.1) or (WP_013024911.1 and WP_013025414.1 and WP_041457811.1) or (WP_013025413.1 and WP_013025414.1 and WP_041457811.1)

279. Indole transport via proton symport, reversible (periplasm) (INDOLEt2rpp)
   H+ [periplasm] + Indole [periplasm] ⇌ H+ [cytosol] + Indole [cytosol]
   Genes: WP_013027818.1

280. Lactose transport via proton aniport (periplasm) (LCTSt3ipp)
   Lactose [cytosol] + H+ [periplasm] → H+ [cytosol] + Lactose [periplasm]
   Genes: WP_013024590.1 or WP_013025857.1

281. Lactose transport via proton symport (periplasm) (LCTStpp)
   H+ [periplasm] + Lactose [periplasm] ⇌ H+ [cytosol] + Lactose [cytosol]
   Genes: WP_041457445.1

282. L-lysine transport via ABC system (periplasm) (LYSabcpp), EC 3.6.3.21
   ATP [cytosol] + H2O [cytosol] + L-Lysine [periplasm] → ADP [cytosol] + H+ [cytosol] + L-Lysine [cytosol] + Phosphate [cytosol]
   Genes: (WP_013024755.1 and WP_013026932.1) or (WP_013026537.1 and WP_013026539.1 and WP_014594184.1) or (WP_013026358.1 and WP_013026537.1 and WP_013026539.1 and WP_014594184.1) or (WP_013026537.1 and WP_013026539.1 and WP_013026540.1 and WP_014594184.1)

283. L-lysine transport out via proton antiport (cytoplasm to periplasm) (LYSt3pp)
   L-Lysine [cytosol] + H+ [periplasm] → H+ [cytosol] + L-Lysine [periplasm]
   Genes: WP_013027071.1 or WP_041457996.1

284. L-lysine transport in via proton symport (periplasm) (LYSt2pp)
   H+ [periplasm] + L-Lysine [periplasm] → H+ [cytosol] + L-Lysine [cytosol]
   Genes: WP_013026430.1

285. Melibiose transport in via symport (periplasm) (MELIBt2pp)
   H+ [periplasm] + Melibiose [periplasm] → H+ [cytosol] + Melibiose [cytosol]
   Genes: WP_013027105.1 or WP_014604920.1

286. Melibiose transport in via antiport (periplasm) (MELIBt3ipp)
   Melibiose [cytosol] + H+ [periplasm] → H+ [cytosol] + Melibiose [periplasm]
   Genes: WP_013025857.1

287. Spermidine transport via ABC system (periplasm) (SPMDabcpp), EC 3.6.3.31
   ATP [cytosol] + H2O [cytosol] + Spermidine [periplasm] → ADP [cytosol] + H+ [cytosol] + Phosphate [cytosol] + Spermidine [cytosol]
   Genes: WP_013026527.1 and WP_013026528.1 and WP_013027185.1 and WP_014605373.1

288. Spermidine transport out via proton antiport (periplasm) (SPMDt3pp)
   Spermidine [cytosol] + H+ [periplasm] → H+ [cytosol] + Spermidine [periplasm]
   Genes: WP_013026046.1 and WP_013026047.1

289. L-threonine transport via ABC system (periplasm) (THRabcpp)
   ATP [cytosol] + H2O [cytosol] + L-Threonine [periplasm] → ADP [cytosol] + H+ [cytosol] + Phosphate [cytosol] + L-Threonine [cytosol]
   Genes: (WP_013024538.1 and WP_013027553.1 and WP_013027554.1 and WP_013027555.1 and WP_013027557.1) or (WP_013027553.1 and WP_013027554.1 and WP_013027555.1 and WP_013027556.1 and WP_013027557.1)

290. L-threonine efflux transport via proton antiport (periplasm) (THRt2pp)
   L-Threonine [cytosol] + H+ [periplasm] → H+ [cytosol] + L-Threonine [periplasm]
   Genes: WP_013024083.1 or WP_014606240.1

291. L-threonine reversible transport via proton symport (periplasm) (THRt2rpp)
   H+ [periplasm] + L-Threonine [periplasm] ⇌ H+ [cytosol] + L-Threonine [cytosol]
   Genes: WP_013027339.1